Enterococcus hirae 13144
========================

Carbohydrate-active enzymes of this genome, by CAZy family (locus or protein name [GenBank protein]).
Taxonomy ID: 1354
Lineage: cellular organisms; Bacteria; Bacillati; Bacillota; Bacilli; Lactobacillales; Enterococcaceae; Enterococcus
Glycoside Hydrolases (GH) in 45 proteins; GlycosylTransferases (GT) in 28 proteins; Polysaccharide Lyases (PL) in 1 proteins; Carbohydrate Esterases (CE) in 1 proteins; Auxiliary Activitys (AA) in 3 proteins; Carbohydrate-Binding Modules (CBM) in 11 proteins

GH1 (12): HU256_05025 [QKX73400.1]; HU256_09025 (AscB) [QKX74129.1]; HU256_07540 [QKX73860.1]; HU256_03290 [QKX73090.1]; HU256_03355 [QKX73102.1]; HU256_12250 [QKX74891.1]; HU256_00045 [QKX72516.1]; HU256_08635 [QKX74055.1]; HU256_08605 (LacG) [QKX74049.1]; HU256_05600 [QKX73508.1]; HU256_07300 [QKX73816.1]; HU256_10820 [QKX74448.1]
GH4 (1): HU256_09030 [QKX74130.1]
GH13 (3): HU256_06835 [QKX73735.1]; HU256_01800 (TreC) [QKX72824.1]; HU256_11990 [QKX74652.1]
GH18+CBM12 (1): HU256_04485 [QKX73315.1]
GH20 (1): HU256_05570 [QKX73503.1]
GH23 (1): HU256_05180 [QKX73428.1]
GH25 (2): HU256_04335 [QKX73287.1]; HU256_10040 [QKX74311.1]
GH25+CBM50+CBM50 (2): HU256_02495 [QKX72950.1]; HU256_08225 [QKX73985.1]
GH29 (3): HU256_05560 [QKX73501.1]; HU256_05580 [QKX73505.1]; HU256_02620 [QKX72972.1]
GH32 (1): HU256_05305 [QKX73451.1]
GH35 (1): HU256_03185 [QKX73071.1]
GH38 (1): HU256_11445 [QKX74565.1]
GH65 (1): HU256_01655 [QKX72798.1]
GH73 (2): HU256_01775 [QKX72820.1]; HU256_05820 [QKX73548.1]
GH73+CBM50 (1): HU256_06415 [QKX73660.1]
GH73+CBM50+CBM50+CBM50+CBM50+CBM50+CBM50 (1): HU256_12310 [QKX74706.1]
GH78 (2): HU256_02015 [QKX72859.1]; HU256_02035 [QKX72863.1]
GH92 (1): HU256_11460 [QKX74884.1]
GH123 (1): HU256_07530 [QKX73858.1]
GH125 (1): HU256_11450 [QKX74566.1]
GH170 (4): HU256_03510 [QKX73131.1]; HU256_06335 [QKX73644.1]; HU256_03310 [QKX73094.1]; HU256_07315 (fragment) [QKX74857.1]
GHnc (1): HU256_02925 [QKX73028.1]
GT2 (11): HU256_11875 [QKX74629.1]; HU256_11855 [QKX74626.1]; HU256_04255 [QKX73272.1]; HU256_11795 [QKX74615.1]; HU256_04350 [QKX73290.1]; HU256_04265 [QKX73274.1]; HU256_07960 [QKX73939.1]; HU256_04325 [QKX73285.1]; HU256_08120 [QKX73968.1]; HU256_03045 [QKX73050.1]; HU256_04365 [QKX73293.1]
GT2+GT2 (1): HU256_04315 [QKX73283.1]
GT4 (5): HU256_11620 [QKX74589.1]; HU256_04575 [QKX73331.1]; HU256_08905 [QKX74107.1]; HU256_11640 [QKX74593.1]; HU256_04580 [QKX73332.1]
GT8 (2): HU256_07245 [QKX73808.1]; HU256_07240 [QKX73807.1]
GT28 (1): HU256_04090 (MurG) [QKX73243.1]
GT51 (3): HU256_09070 [QKX74138.1]; HU256_11430 [QKX74562.1]; HU256_06455 [QKX73666.1]
GT119 (4): HU256_05985 [QKX73577.1]; HU256_07125 [QKX73785.1]; HU256_03070 [QKX73054.1]; HU256_05125 [QKX73417.1]
GTnc (1): HU256_04260 [QKX73273.1]
CE9 (1): HU256_05730 (NagA) [QKX73531.1]
AA10 (3): HU256_10595 [QKX74410.1]; HU256_10600 [QKX74411.1]; HU256_04490 [QKX73316.1]
CBM5 (1): HU256_09910 (fragment) [QKX74877.1]
CBM32+PL8 (1): HU256_04535 [QKX73324.1]
CBM34+GH13 (1): HU256_07005 [QKX73763.1]
CBM50 (3): HU256_05280 [QKX73447.1]; HU256_05700 [QKX73526.1]; HU256_11065 [QKX74496.1]